Phenylalanine degradation III

Organism: Fragaria vesca
Source: Plant Reactome R-FVE-1119267; GO: L-phenylalanine catabolic process (GO:0006559)

Inferred computationally, by protein orthology, from the curated rice pathway; names of forms and residue numbers follow that pathway's proteins.

Part of: Amino acid catabolism

Steps, following the curated links (steps without a link are placed after those that make their inputs):

Step 1. Conversion of L-Phe into phenylpyruvate utilizing 2-oxo-glutarate
Inputs: L-Phe + 2OG
Outputs: L-Glu + phenylpyruvate
Location: cytosol
Where:
  L-Phe = L-phenylalanine zwitterion
  2OG = 2-oxoglutarate(2-)
  L-Glu = L-glutamate(1-)
  phenylpyruvate = keto-phenylpyruvic acid

Step 2. Conversion of cytosolic phenylpyruvate into phenylacetaldehyde
Inputs: phenylpyruvate
Outputs: CO2 + Phenylacetaldehyde
Location: cytosol
Enzyme or catalyst: Homologues of PDC2, phenylpyruvate decarboxylase activity (EC 4.1.1.43)
Where:
  Homologues of PDC2 = any of mrna29815.1-v1.0-hybrid, mrna13476.1-v1.0-hybrid, mrna07945.1-v1.0-hybrid
Follows, from another pathway: aromatic amino acid transferase (in Phenylalanine biosynthesis I)
Next: step 3

Step 3. Conversion of cytosolic phenylacetaldehyde into phenylethanol
Inputs: Phenylacetaldehyde + NADH
Outputs: NAD+ + 2-phenylethanol
Location: cytosol
Enzyme or catalyst: ADH, alcohol dehydrogenase (NAD+) activity (EC 1.1.1.1)
Where:
  ADH = any of Homologues of ADH, mrna08364.1-v1.0-hybrid
  Homologues of ADH = any of mrna30068.1-v1.0-hybrid, mrna30069.1-v1.0-hybrid

Participating genes (6): mrna07945.1-v1.0-hybrid, mrna08364.1-v1.0-hybrid, mrna13476.1-v1.0-hybrid, mrna29815.1-v1.0-hybrid, mrna30068.1-v1.0-hybrid, mrna30069.1-v1.0-hybrid